A KEGG organism pathway
Organism: Filimonas lacunae (Prokaryotes > Bacteria > Bacteroidota > Filimonas)
The steps and any description are KEGG's general ones. This genome's genes are matched to them by orthology.

Reactions:
* D-Glucose 1-phosphate => dTDP-glucose. dTTP + D-Glucose 1-phosphate <=> Diphosphate + dTDP-glucose (R02328, EC 2.7.7.24). Catalysed by glucose-1-phosphate thymidylyltransferase: FLA_6275, FLA_6432.
* dTDP-glucose => dTDP-4-oxo-6-deoxy-D-glucose. dTDP-glucose <=> dTDP-4-oxo-6-deoxy-D-glucose + H2O (R06513, EC 4.2.1.46). Catalysed by dTDP-glucose 4,6-dehydratase: FLA_6270, FLA_0667.

Name of this pathway: Acarbose and validamycin biosynthesis - Filimonas lacunae
KEGG pathway fln00525
Class: Metabolism > Biosynthesis of other secondary metabolites
